2021364.4 (emmamglass/bacterialvaginosis_interactions): Alanine, aspartate and glutamate metabolism
Organism: Bifidobacteriaceae bacterium N170
9 reactions and 13 genes.
The model file names no subsystems; reactions are grouped by the subsystem or pathway that their identifiers have in BiGG, VMH, KEGG or MetaCyc, so a group may be only a fragment of its pathway.
Identifiers like gvg:HMPREF0421_20588 are KEGG genes, often of other species, which seem to stand in for this genome's matching genes.

1. ARGSS, EC 6.3.4.5
   Citrulline + ATP + L-Aspartate => L-Argininosuccinate + PPi + AMP + 2 H+  (cytosol)
   Genes: gvg:HMPREF0421_20588

2. 2-(Nomega-L-arginino)succinate arginine-lyase (fumarate-forming), EC 4.3.2.1
   L-Argininosuccinate <=> L-Arginine + Fumarate  (cytosol)
   Genes: gvg:HMPREF0421_20589

3. GLUN, EC 3.5.1.2, 3.5.1.38, 6.3.5.4
   H2O + L-Glutamine => NH3 + L-Glutamate  (cytosol)
   Genes: gvg:HMPREF0421_20758 or gvg:HMPREF0421_20757 or haxi:HAALTHF_04080n

4. Glutamate-Ammonia Ligase, EC 6.3.1.2
   ATP + NH3 + L-Glutamate => ADP + Phosphate + L-Glutamine + H+  (cytosol)
   Genes: gva:HMPREF0424_1112 or gvg:HMPREF0421_20432

5. Glucosamine--Fructose-6-Phosphate Aminotransferase (Isomerizing), EC 2.6.1.16
   L-Glutamine + D-fructose-6-phosphate <=> L-Glutamate + D-Glucosamine phosphate  (cytosol)
   Genes: gvh:HMPREF9231_0647

6. ALT, EC 2.6.1.2
   2-Oxoglutarate + L-Alanine <=> Pyruvate + L-Glutamate  (cytosol)
   Genes: gvg:HMPREF0421_20226 or gvg:HMPREF0421_20798

7. GOGAT, EC 1.4.1.13
   NADP + 2 L-Glutamate <=> NADPH + 2-Oxoglutarate + L-Glutamine + H+  (cytosol)
   Genes: tle:Tlet_0421 or dps:DP0632

8. Glutamate Dehydrogenase 2, EC 1.4.1.3, 1.4.1.4
   H2O + NADP + L-Glutamate <=> NADPH + NH3 + 2-Oxoglutarate + H+  (cytosol)
   Genes: tle:Tlet_0421 or dps:DP0632

9. 2-oxoglutarate-glutamate aminotransferase, EC 2.6.1.1
   2-Oxoglutarate + L-Aspartate <=> Oxaloacetate + L-Glutamate  (cytosol)
   Genes: gvg:HMPREF0421_20325

Genes: gvg:HMPREF0421_20758, gvg:HMPREF0421_20757, haxi:HAALTHF_04080n, gva:HMPREF0424_1112, gvg:HMPREF0421_20432, gvg:HMPREF0421_20226, gvg:HMPREF0421_20798, gvh:HMPREF9231_0647, tle:Tlet_0421, dps:DP0632, gvg:HMPREF0421_20588, gvg:HMPREF0421_20325, gvg:HMPREF0421_20589